Organism: Thiomicrorhabdus sediminis. Proteins placed by automatic annotation (unreviewed entries).

Sub-pathway: S-adenosyl-L-methionine from L-methionine
Step 1 of 1: methionine adenosyltransferase (EC 2.5.1.6). Genes: metK (FE785_09420, A0A4P9K8N8)
  L-methionine + ATP + H2O = S-adenosyl-L-methionine + phosphate + diphosphate [RHEA:21080]

Pathway: S-adenosyl-L-methionine biosynthesis (amino-acid biosynthesis) in Thiomicrorhabdus sediminis.
